TCA cycle in Actinoplanes awajinensis subsp mycoplanecinus NRRL B 16712
Subsystem of EMBL GEMs Actinoplanes awajinensis subsp mycoplanecinus NRRL B 16712, a genome-scale metabolic model of Actinoplanes awajinensis subsp mycoplanecinus NRRL B 16712. It holds 5 reactions and 7 genes.
The model file names no subsystems; reactions are grouped by the subsystem or pathway that their identifiers have in BiGG, VMH, KEGG or MetaCyc, so a group may be only a fragment of its pathway.

reaction | equation | compartment | EC | gene rule | PMID
FRD5 | Fumarate + Menaquinol 6 -> Succinate + Menaquinone 6 | cytosol | 1.3.99.1 | - | -
2-oxoglutarate synthase (rev) | 2-Oxoglutarate + CoA + H+ + Oxidized ferredoxin -> CO2 + Succinyl-CoA + Reduced ferredoxin | cytosol | 1.2.7.3 | - | -
Pyruvate carboxylase | ATP + Bicarbonate + Pyruvate -> ADP + H+ + Oxaloacetate + Phosphate | cytosol | 6.4.1.1 | WP_067687399.1 or WP_067697281.1 or WP_083971226.1 or (WP_067687399.1 and WP_067697281.1) | -
Pyruvate dehydrogenase (dihydrolipoamide dehydrogenase) reversible | NAD+ + Dihydrolipoamide -> H+ + NADH + Lipoamide | cytosol | 1.8.1.4 | WP_067701577.1 or WP_067704767.1 or (WP_067687154.1 and WP_067702215.1) | -
Oxoglutarate dehydrogenase (lipoamide) | 2-Oxoglutarate + H+ + Lipoamide <-> CO2 + S Succinyldihydrolipoamide | cytosol | 1.2.4.2 | - | -